Organism: Armillaria solidipes. Proteins placed by automatic annotation (unreviewed entries).

Sub-pathway: L-histidine from 5-phospho-alpha-D-ribose 1-diphosphate
Step 1 of 9: ATP phosphoribosyltransferase (EC 2.4.2.17). Genes: ARMSODRAFT_915523 (A0A2H3B8M5), ARMSODRAFT_87092 (A0A2H3C387)
  1-(5-phospho-beta-D-ribosyl)-ATP + diphosphate = 5-phospho-alpha-D-ribose 1-diphosphate + ATP [RHEA:18473]
Step 3 of 9: phosphoribosyl-AMP cyclohydrolase (EC 3.5.4.19); phosphoribosyl-ATP diphosphatase (EC 3.6.1.31); histidinol dehydrogenase (EC 1.1.1.23). Genes: ARMSODRAFT_953073 (A0A2H3C2X0)
  1-(5-phospho-beta-D-ribosyl)-5'-AMP + H2O = 1-(5-phospho-beta-D-ribosyl)-5-[(5-phospho-beta-D-ribosylamino)methylideneamino]imidazole-4-carboxamide [RHEA:20049]
  1-(5-phospho-beta-D-ribosyl)-ATP + H2O = 1-(5-phospho-beta-D-ribosyl)-5'-AMP + diphosphate + H(+) [RHEA:22828]
  L-histidinol + 2 NAD(+) + H2O = L-histidine + 2 NADH + 3 H(+) [RHEA:20641]
Step 4 of 9: 1-(5-phosphoribosyl)-5-[(5-phosphoribosylamino)methylideneamino]imidazole-4-carboxamide isomerase (EC 5.3.1.16). Genes: ARMSODRAFT_935324 (A0A2H3C2T2)
  1-(5-phospho-beta-D-ribosyl)-5-[(5-phospho-beta-D-ribosylamino)methylideneamino]imidazole-4-carboxamide = 5-[(5-phospho-1-deoxy-D-ribulos-1-ylimino)methylamino]-1-(5-phospho-beta-D-ribosyl)imidazole-4-carboxamide [RHEA:15469]
Step 5 of 9: imidazole glycerol-phosphate synthase (EC 4.3.2.10); glutaminase (EC 3.5.1.2). Genes: ARMSODRAFT_927174 (A0A2H3C6H2)
  5-[(5-phospho-1-deoxy-D-ribulos-1-ylimino)methylamino]-1-(5-phospho-beta-D-ribosyl)imidazole-4-carboxamide + L-glutamine = D-erythro-1-(imidazol-4-yl)glycerol 3-phosphate + 5-amino-1-(5-phospho-beta-D-ribosyl)imidazole-4-carboxamide + L-glutamate + H(+) [RHEA:24793]
  L-glutamine + H2O = L-glutamate + NH4(+) [RHEA:15889]
Step 6 of 9: imidazoleglycerol-phosphate dehydratase (EC 4.2.1.19). Genes: ARMSODRAFT_961954 (A0A2H3BBP7)
  D-erythro-1-(imidazol-4-yl)glycerol 3-phosphate = 3-(imidazol-4-yl)-2-oxopropyl phosphate + H2O [RHEA:11040]
Step 8 of 9: histidinol-phosphatase (EC 3.1.3.15). Genes: ARMSODRAFT_985743 (A0A2H3CIY9)
  L-histidinol phosphate + H2O = L-histidinol + phosphate [RHEA:14465]

Pathway: L-histidine biosynthesis (amino-acid biosynthesis) in Armillaria solidipes.
